# PLA2-III
Organism: Oryza sativa Japonica Group
Protein name: Phospholipase A2 homolog 3

Receptors in cell-cell communication lists:
GAP1 (GTPase activating protein 1): listed by PlantPhoneDB; from orthologs
Os09g0543100: listed by PlantPhoneDB; from orthologs
PIP2-1 (Probable aquaporin PIP2-1): listed by PlantPhoneDB; from orthologs
PIP2-2 (Probable aquaporin PIP2-2): listed by PlantPhoneDB; from orthologs
PIP2-3 (Probable aquaporin PIP2-3): listed by PlantPhoneDB; from orthologs
PIP2-4 (Aquaporin PIP2-4): listed by PlantPhoneDB; from orthologs
PIP2-5 (Aquaporin PIP2-5): listed by PlantPhoneDB; from orthologs
PLD1 (Phospholipase D alpha 1): listed by PlantPhoneDB; from orthologs
Q7XJ06: listed by PlantPhoneDB; from orthologs
Q84JU8: listed by PlantPhoneDB; from orthologs